RNA polymerase - Lonsdalea populi
KEGG pathway lpop03020
Organism: Lonsdalea populi (Prokaryotes > Bacteria > Enterobacteria > Lonsdalea)
The steps and any description are KEGG's general ones. This genome's genes are matched to them by orthology.
Class: Genetic Information Processing > Transcription

Genes
  rpoB (I6N93_15995): DNA-directed RNA polymerase subunit beta [K03043; EC 2.7.7.6]
  rpoC (I6N93_15990): DNA-directed RNA polymerase subunit beta' [K03046; EC 2.7.7.6]
  rpoA (I6N93_01585): DNA-directed RNA polymerase subunit alpha [K03040; EC 2.7.7.6]
  rpoZ (I6N93_16615): DNA-directed RNA polymerase subunit omega [K03060; EC 2.7.7.6]
